Organism: Algoriphagus iocasae. Proteins placed by automatic annotation (unreviewed entries).

Sub-pathway: dimethylallyl diphosphate from (2E)-4-hydroxy-3-methylbutenyl diphosphate
Step 1 of 1: 4-hydroxy-3-methylbut-2-enyl diphosphate reductase (EC 1.17.7.4). Genes: ispH (FHS59_002865, A0A841MP08), ispH (FHS59_002043, A0A841MVA1)
  isopentenyl diphosphate + 2 oxidized [2Fe-2S]-[ferredoxin] + H2O = (2E)-4-hydroxy-3-methylbut-2-enyl diphosphate + 2 reduced [2Fe-2S]-[ferredoxin] + 2 H(+) [RHEA:24488]
  dimethylallyl diphosphate + 2 oxidized [2Fe-2S]-[ferredoxin] + H2O = (2E)-4-hydroxy-3-methylbut-2-enyl diphosphate + 2 reduced [2Fe-2S]-[ferredoxin] + 2 H(+) [RHEA:24825]

Pathway: dimethylallyl diphosphate biosynthesis (isoprenoid biosynthesis) in Algoriphagus iocasae.
